Organism: Actinidia chinensis
Source: MapMan bin assignment (PLAZA 5.0)

Group-II (39):
Actinidia13517, Actinidia05472, Actinidia17060, Actinidia07395, Actinidia14961, Actinidia23230, Actinidia34958, Actinidia36061, Actinidia15509, Actinidia20264, Actinidia20696, Actinidia16031, Actinidia30025, Actinidia23781, Actinidia06267, Actinidia23950, Actinidia30664, Actinidia06041, Actinidia34807, Actinidia09661, Actinidia26458, Actinidia09541, Actinidia32816, Actinidia08673, Actinidia35608,
Actinidia12004, Actinidia09450, Actinidia38867, Actinidia29045, Actinidia04982, Actinidia07984, Actinidia24405, Actinidia25797, Actinidia08080, Actinidia33056, Actinidia14086, Actinidia22534, Actinidia19449, Actinidia15338

Group-III (22):
Actinidia07279, Actinidia36425, Actinidia26804, Actinidia12416, Actinidia11968, Actinidia15149, Actinidia30972, Actinidia06184, Actinidia38431, Actinidia37750, Actinidia06644, Actinidia10667, Actinidia34052, Actinidia07278, Actinidia24255, Actinidia37751, Actinidia24256, Actinidia09826, Actinidia10215, Actinidia06478, Actinidia17190, Actinidia19300

Bifunctional co-chaperone (2):
Actinidia09449, Actinidia30024

MapMan bin: Protein homeostasis > ubiquitin-proteasome system > ubiquitin-fold protein conjugation > ubiquitin conjugation (ubiquitylation) > ubiquitin-ligase E3 activities > U-Box E3 ligase activities
Identifier: 19.2.2.1.4.2
Parent bin: Protein homeostasis > ubiquitin-proteasome system > ubiquitin-fold protein conjugation > ubiquitin conjugation (ubiquitylation) > ubiquitin-ligase E3 activities
Child terms with annotated genes: Protein homeostasis > ubiquitin-proteasome system > ubiquitin-fold protein conjugation > ubiquitin conjugation (ubiquitylation) > ubiquitin-ligase E3 activities > U-Box E3 ligase activities > group-II ligase (39); Protein homeostasis > ubiquitin-proteasome system > ubiquitin-fold protein conjugation > ubiquitin conjugation (ubiquitylation) > ubiquitin-ligase E3 activities > U-Box E3 ligase activities > group-III ligase (22); Protein homeostasis > ubiquitin-proteasome system > ubiquitin-fold protein conjugation > ubiquitin conjugation (ubiquitylation) > ubiquitin-ligase E3 activities > U-Box E3 ligase activities > bifunctional co-chaperone and E3 ubiquitin ligase (CHIP) (2)
